Organism: Avicennia marina
Source: MapMan bin assignment (PLAZA 5.0)

Genes assigned to this bin (1):
- MSTRG.11934

MapMan bin: Protein translocation > nucleus > nucleocytoplasmic transport > nuclear pore complex (NPC) > outer ring > scaffold nucleoporin (SEH1)
Identifier: 23.5.1.1.1.7
Parent bin: Protein translocation > nucleus > nucleocytoplasmic transport > nuclear pore complex (NPC) > outer ring
